Organism: Physcomitrium patens
Source: MapMan bin assignment (MapMan 3, cosmoss V1.6)

Genes assigned to this bin (3):
- Pp1s38_333V6.1
- Pp1s371_25V6.1
- Pp1s364_8V6.1

MapMan bin: tetrapyrrole synthesis > ferrochelatase
Identifier: 19.20
Parent bin: tetrapyrrole synthesis
